Taurine and hypotaurine metabolism - Bradyrhizobium genosp. P
KEGG pathway bgep00430
Organism: Bradyrhizobium genosp. P (Prokaryotes > Bacteria > Alphaproteobacteria > Bradyrhizobium)
Derived from the reference map by orthology, which does not show that the pathway is active here.
Class: Metabolism > Metabolism of other amino acids

## Reactions
- Taurine => 5-L-Glutamyl-taurine. (5-L-Glutamyl)-peptide + Taurine <=> Peptide + 5-L-Glutamyl-taurine (R01687, EC 2.3.2.2). Catalysed by gamma-glutamyltranspeptidase / glutathione hydrolase: ggt (ACP2YO_00395), ggt (ACP2YO_01435), ggt (ACP2YO_10575), ggt (ACP2YO_30500), ACP2YO_32110, ACP2YO_36730.
- L-Alanine <=> Pyruvate. L-Alanine + NAD+ + H2O <=> Pyruvate + Ammonia + NADH + H+ (R00396, EC 1.4.1.1). Catalysed by alanine dehydrogenase: ald (ACP2YO_10305), ald (ACP2YO_12940).
